# Carbohydrate metabolism > starch metabolism > biosynthesis > plastidial phosphoglucose isomerase

Organism: Acer truncatum
Source: MapMan bin assignment (PLAZA 5.0)

Genes assigned to this bin (1):
- Atru.chr13.1040

Identifier: 3.2.2.1
Parent bin: Carbohydrate metabolism > starch metabolism > biosynthesis
